HDAC3
Organism: Homo sapiens

Predicted complexes listed under this subunit:
HDAC3, ETV3, HELZ, ERF, ANKRD11 [hu.MAP3]